Terpenoid backbone biosynthesis - Pimelobacter simplex
KEGG pathway psim00900
Organism: Pimelobacter simplex (Prokaryotes > Bacteria > Actinomycetota > Pimelobacter)
Genes are placed on KEGG's reference pathway by orthology. The organism may not use every step.
Class: Metabolism > Metabolism of terpenoids and polyketides

C5 isoprenoid biosynthesis, non-mevalonate pathway (module M00096, partly present)
1. D-Glyceraldehyde 3-phosphate + Pyruvate <=> 1-Deoxy-D-xylulose 5-phosphate. Pyruvate + D-Glyceraldehyde 3-phosphate <=> 1-Deoxy-D-xylulose 5-phosphate + CO2 (R05636, EC 2.2.1.7). Catalysed by 1-deoxy-D-xylulose-5-phosphate synthase: KR76_12030.
2. 1-Deoxy-D-xylulose 5-phosphate => 2-C-Methyl-D-erythritol 4-phosphate. Reaction R05688. No gene is listed for this step.
3. 2-C-Methyl-D-erythritol 4-phosphate => 4-(Cytidine 5'-diphospho)-2-C-methyl-D-erythritol. 2-C-Methyl-D-erythritol 4-phosphate + CTP <=> 4-(Cytidine 5'-diphospho)-2-C-methyl-D-erythritol + Diphosphate (R05633, EC 2.7.7.60). Catalysed by 2-C-methyl-D-erythritol 4-phosphate cytidylyltransferase: KR76_22000.
4. 4-(Cytidine 5'-diphospho)-2-C-methyl-D-erythritol => 2-Phospho-4-(cytidine 5'-diphospho)-2-C-methyl-D-erythritol. 4-(Cytidine 5'-diphospho)-2-C-methyl-D-erythritol + ATP <=> 2-Phospho-4-(cytidine 5'-diphospho)-2-C-methyl-D-erythritol + ADP (R05634, EC 2.7.1.148). Catalysed by 4-diphosphocytidyl-2-C-methyl-D-erythritol kinase: KR76_05585.
5. 2-Phospho-4-(cytidine 5'-diphospho)-2-C-methyl-D-erythritol => 2-C-Methyl-D-erythritol 2,4-cyclodiphosphate. 2-Phospho-4-(cytidine 5'-diphospho)-2-C-methyl-D-erythritol <=> 2-C-Methyl-D-erythritol 2,4-cyclodiphosphate + CMP (R05637, EC 4.6.1.12). Catalysed by 2-C-methyl-D-erythritol 2,4-cyclodiphosphate synthase: KR76_21985.
6. 2-C-Methyl-D-erythritol 2,4-cyclodiphosphate => 1-Hydroxy-2-methyl-2-butenyl 4-diphosphate. 2-C-Methyl-D-erythritol 2,4-cyclodiphosphate + 2 Reduced ferredoxin <=> 1-Hydroxy-2-methyl-2-butenyl 4-diphosphate + H2O + 2 Oxidized ferredoxin (R08689, EC 1.17.7.1). Catalysed by (E)-4-hydroxy-3-methylbut-2-enyl-diphosphate synthase: KR76_10680. Alternatively: 1-Hydroxy-2-methyl-2-butenyl 4-diphosphate + H2O + Oxidized flavodoxin <=> 2-C-Methyl-D-erythritol 2,4-cyclodiphosphate + Reduced flavodoxin (R10859, EC 1.17.7.3). Catalysed by (E)-4-hydroxy-3-methylbut-2-enyl-diphosphate synthase: KR76_10680.
7. 1-Hydroxy-2-methyl-2-butenyl 4-diphosphate => Isopentenyl diphosphate. 1-Hydroxy-2-methyl-2-butenyl 4-diphosphate + 2 Reduced ferredoxin + 2 H+ <=> Isopentenyl diphosphate + 2 Oxidized ferredoxin + H2O (R05884, EC 1.17.7.4). Catalysed by 4-hydroxy-3-methylbut-2-en-1-yl diphosphate reductase: KR76_21100.
8. Isopentenyl diphosphate <=> Dimethylallyl diphosphate. Reaction R01123. No gene is listed for this step.

C10-C20 isoprenoid biosynthesis, bacteria (module M00364, partly present)
1. Dimethylallyl diphosphate + Isopentenyl diphosphate => Geranyl diphosphate. Dimethylallyl diphosphate + Isopentenyl diphosphate <=> Diphosphate + Geranyl diphosphate (R01658, EC 2.5.1.1). Catalysed by geranylgeranyl diphosphate synthase, type I: KR76_11250.
2. Geranyl diphosphate + Isopentenyl diphosphate => trans,trans-Farnesyl diphosphate. Geranyl diphosphate + Isopentenyl diphosphate <=> Diphosphate + trans,trans-Farnesyl diphosphate (R02003, EC 2.5.1.10). Catalysed by geranylgeranyl diphosphate synthase, type I: KR76_11250.
3. trans,trans-Farnesyl diphosphate + Isopentenyl diphosphate => Geranylgeranyl diphosphate. trans,trans-Farnesyl diphosphate + Isopentenyl diphosphate <=> Diphosphate + Geranylgeranyl diphosphate (R02061, EC 2.5.1.29). Catalysed by geranylgeranyl diphosphate synthase, type I: KR76_11250.

Further reactions
* Acetyl-CoA <=> Acetoacetyl-CoA. 2 Acetyl-CoA <=> CoA + Acetoacetyl-CoA (R00238, EC 2.3.1.9). Catalysed by acetyl-CoA C-acetyltransferase: KR76_00410, KR76_00495, KR76_14285.
* Geranyl diphosphate + Isopentenyl diphosphate => 2-cis,6-trans-Farnesyl diphosphate. Geranyl diphosphate + Isopentenyl diphosphate <=> 2-cis,6-trans-Farnesyl diphosphate + Diphosphate (R08528, EC 2.5.1.68). Catalysed by short-chain Z-isoprenyl diphosphate synthase: KR76_07505.
* 1-Hydroxy-2-methyl-2-butenyl 4-diphosphate => Dimethylallyl diphosphate. Dimethylallyl diphosphate + 2 Oxidized ferredoxin + H2O <=> 1-Hydroxy-2-methyl-2-butenyl 4-diphosphate + 2 Reduced ferredoxin + 2 H+ (R08210, EC 1.17.7.4). Catalysed by 4-hydroxy-3-methylbut-2-en-1-yl diphosphate reductase: KR76_21100.
* trans,trans-Farnesyl diphosphate => di-trans,poly-cis-Undecaprenyl diphosphate. trans,trans-Farnesyl diphosphate + 8 Isopentenyl diphosphate <=> di-trans,poly-cis-Undecaprenyl diphosphate + 8 Diphosphate (R06447, EC 2.5.1.31). Catalysed by undecaprenyl diphosphate synthase: KR76_18980.
